One subsystem of EMBL GEMs Desulfuromusa kysingii DSM 7343, a genome-scale metabolic model of Desulfuromusa kysingii DSM 7343: 10 reactions and 13 genes.
The model file names no subsystems; reactions are grouped by the subsystem or pathway that their identifiers have in BiGG, VMH, KEGG or MetaCyc, so a group may be only a fragment of its pathway.

- Cys-Gly + H2O → L-Cysteine + Glycine in the cytosol. Alanyl aminopeptidase (cys-gly) (EC 3.4.13.18), encoded by WP_092345421.1 or WP_092345867.1 or WP_092350881.1.
- L-Cysteine + H2O → Hydrogen sulfide + Ammonium + Pyruvate in the cytosol. Cysteine Desulfhydrase (EC 4.4.1.8), encoded by WP_092345077.1 or WP_092345208.1.
- O-Acetyl-L-serine + Hydrogen sulfide → Acetate + L-Cysteine + H+ in the cytosol. Cysteine synthase (EC 2.5.1.65), encoded by WP_092343997.1 or WP_092345908.1.
- ATP + GTP + H2O + Sulfate → Adenosine 5'-phosphosulfate + GDP + Phosphate + Diphosphate in the cytosol. Sulfate adenyltransferase (EC 2.7.7.4), encoded by WP_092344502.1.
- Adenosine 5'-phosphosulfate + ATP → ADP + H+ + 3'-Phosphoadenylyl sulfate in the cytosol. Adenylyl-sulfate kinase (EC 2.7.1.25), encoded by WP_092347862.1.
- 3'-Phosphoadenylyl sulfate + Reduced thioredoxin → 2 H+ + Adenosine 3',5'-bisphosphate + Sulfite + Oxidized thioredoxin in the cytosol. Phosphoadenylyl-sulfate reductase (thioredoxin) (EC 1.8.4.8), encoded by WP_092345321.1.
- H2O + Adenosine 3',5'-bisphosphate → AMP + Phosphate in the cytosol. 3',5'-bisphosphate nucleotidase (EC 3.1.3.7), encoded by WP_092349946.1.
- 5 H+ + 3 NADPH + Sulfite → 3 H2O + Hydrogen sulfide + 3 NADP+ in the cytosol. Sulfite reductase  NADPH2 (EC 1.8.1.2), no gene assigned.
- Acetyl-CoA + L-Serine ⇌ O-Acetyl-L-serine + CoA in the cytosol. Serine O-acetyltransferase (EC 2.3.1.30), encoded by WP_092346101.1.
- O-Acetyl-L-serine + Thiosulfate → Acetate + S-Sulfo-L-cysteine in the cytosol. O-acetyl-L-serine sulfhydrylase (EC 2.5.1.47), encoded by WP_092343939.1.

Genes: WP_092347862.1, WP_092345421.1, WP_092345867.1, WP_092350881.1, WP_092349946.1, WP_092345077.1, WP_092345208.1, WP_092343997.1, WP_092345908.1, WP_092345321.1, WP_092344502.1, WP_092346101.1, WP_092343939.1

Subsystem: Cysteine Metabolism